Lipid IV(A) biosynthesis in Leptothrix cholodnii SP-6

Class: Glycolipid biosynthesis. Proteins placed by automatic annotation (unreviewed entries).

Sub-pathway: lipid IV(A) from (3R)-3-hydroxytetradecanoyl-[acyl-carrier-protein] and UDP-N-acetyl-alpha-D-glucosamine
Step 2 of 6: UDP-3-O-acyl-N-acetylglucosamine deacetylase (EC 3.5.1.108). Genes: lpxC (Lcho_0528, B1XYR9)
  a UDP-3-O-[(3R)-3-hydroxyacyl]-N-acetyl-alpha-D-glucosamine + H2O = a UDP-3-O-[(3R)-3-hydroxyacyl]-alpha-D-glucosamine + acetate [RHEA:67816]
Step 4 of 6: UDP-2,3-diacylglucosamine diphosphatase (EC 3.6.1.54). Genes: lpxH (Lcho_1666, B1XY32)
  UDP-2-N,3-O-bis[(3R)-3-hydroxytetradecanoyl]-alpha-D-glucosamine + H2O = 2-N,3-O-bis[(3R)-3-hydroxytetradecanoyl]-alpha-D-glucosaminyl 1-phosphate + UMP + 2 H(+) [RHEA:25213]
